Organism: Arabidopsis thaliana
Source: MapMan bin assignment (PLAZA 5.0)

Genes assigned to this bin (1):
- AT5G60190 (Cysteine proteinases superfamily protein)

MapMan bin: Protein homeostasis > ubiquitin-proteasome system > ubiquitin-fold protein deconjugation > RUB deconjugation > deneddylase activities > deneddylase (DEN1)
Identifier: 19.2.3.3.2.3
Parent bin: Protein homeostasis > ubiquitin-proteasome system > ubiquitin-fold protein deconjugation > RUB deconjugation > deneddylase activities
